Organism: Rattus norvegicus (translated from human by orthology)

Regulation collected from pathway and interaction resources:
- Gsk3b inhibits [this gene product] [HPRD, NetworKIN, PhosphoSite, SIGNOR, iPTMnet; PMID 17570479, 19530163, 12130654]
- Mapk1 inhibits (majority of sources) or activates [this gene product] [CA1, Cui2007, HPRD, HPRD-phos, PhosphoPoint, PhosphoSite, SIGNOR, Wang, iPTMnet; PMID 9592082, 18510355]
- A0A8I5ZRC2 inhibits [this gene product] [CA1, Cui2007, Wang; PMID 7760048]
- A6JJR8 acts on [this gene product] [KEGG, NetworKIN; PMID 17570479]
- Cdk5 (Cyclin-dependent kinase 5) activates [this gene product] [CA1, Cui2007, Wang; PMID 7760048]
- Gsk3a (Glycogen synthase kinase-3 alpha) inhibits [this gene product] [SIGNOR; PMID 8627328]
- Pkn1 acts on [this gene product] [HPRD, Lit-BM-17, PhosphoPoint; PMID 8621664]
- Ppp2ca (Serine/threonine-protein phosphatase 2A catalytic subunit alpha isoform) acts on [this gene product] [DEPOD; PMID 20031277]
- Ppp2cal1 acts on [this gene product] [DEPOD; PMID 20031277]
- Ppp2cb (Serine/threonine-protein phosphatase 2A catalytic subunit beta isoform) acts on [this gene product] [DEPOD; PMID 20031277]
- Ppp3ca acts on [this gene product] [DEPOD; PMID 20031277]
- Ppp3cb acts on [this gene product] [DEPOD; PMID 20031277]
- Ppp3cc acts on [this gene product] [DEPOD; PMID 20031277]
- Signalling regulators without a cited paper, each activates [this gene product]: F7EW79, Ntf3 [Wang]
- Binding partners, no direction known: Nefl [BioGRID, HINT, HPRD; PMID 9388258, 33961781]

Target: Nefh
Identifier: F1LRZ7